Organism: Fragaria vesca
Source: MapMan bin assignment (PLAZA 5.0)

Subgroup 1 (9):
FvH4_6g41100, FvH4_2g13180, FvH4_2g38300, FvH4_5g09920, FvH4_4g29020, FvH4_7g11950, FvH4_7g30260, FvH4_3g42240, FvH4_7g30272

Subgroup 2 (3):
FvH4_2g25540, FvH4_2g12740, FvH4_1g28480

Subgroup 3 (1):
FvH4_7g30490

MapMan bin: Protein homeostasis > protein quality control > Hsp90 chaperone system
Identifier: 19.1.6
Parent bin: Protein homeostasis > protein quality control
Child terms with annotated genes: Protein homeostasis > protein quality control > Hsp90 chaperone system > chaperone (Hsp90) (9); Protein homeostasis > protein quality control > Hsp90 chaperone system > Hsp90-co-chaperone (P23) (3); Protein homeostasis > protein quality control > Hsp90 chaperone system > Hsp90-co-chaperone (SGT1) (1)
